Organism: Solanum lycopersicum
Source: MapMan bin assignment (PLAZA 5.0)

Genes assigned to this bin (1):
- ADH3 (alcohol dehydrogenase class III)

MapMan bin: Protein modification > S-nitrosylation > S-nitrosoglutathione reductase (GSNOR)
Identifier: 18.7.1
Parent bin: Protein modification > S-nitrosylation
